Methylglyoxal degradation in Neisseria elongata subsp. glycolytica ATCC 29315

Class: Secondary metabolite metabolism. Proteins placed by automatic annotation (unreviewed entries).

Sub-pathway: (R)-lactate from methylglyoxal
Step 1 of 2: lactoylglutathione lyase (EC 4.4.1.5). Genes: NELON_06170 (A0A0B5CQJ4)
  (R)-S-lactoylglutathione = methylglyoxal + glutathione [RHEA:19069]
Step 2 of 2: hydroxyacylglutathione hydrolase (EC 3.1.2.6). Genes: gloB (NELON_05445, D4DPQ8)
  an S-(2-hydroxyacyl)glutathione + H2O = a 2-hydroxy carboxylate + glutathione + H(+) [RHEA:21864]
